MapMan bin: Lipid metabolism > lipid degradation > phospholipase activities > phospholipase A1 activities
Species: Tripterygium wilfordii
Database: MapMan bin assignment (PLAZA 5.0)
Identifier: 5.7.2.1
Parent bin: Lipid metabolism > lipid degradation > phospholipase activities
Child terms with annotated genes: Lipid metabolism > lipid degradation > phospholipase activities > phospholipase A1 activities > phospholipase A1 (PC-PLA1) (11); Lipid metabolism > lipid degradation > phospholipase activities > phospholipase A1 activities > phospholipase A1 (PA-PLA1) (2); Lipid metabolism > lipid degradation > phospholipase activities > phospholipase A1 activities > phosphatidylglycerol lipase (PLIP1) (3)

Lipid metabolism > lipid degradation > phospholipase activities > phospholipase A1 activities > phospholipase A1 (PC-PLA1) (11):
- TWI12G0174
- TWI14G1213
- TWI15G0207
- TWI15G1053
- TWI18G1170
- TWI23G0016
- TWI23G0289
- TWI38G0967
- TWI59G0249
- TWI60G0960
- TWI74G1132

Lipid metabolism > lipid degradation > phospholipase activities > phospholipase A1 activities > phospholipase A1 (PA-PLA1) (2):
TWI12G0255, TWI18G0503

Lipid metabolism > lipid degradation > phospholipase activities > phospholipase A1 activities > phosphatidylglycerol lipase (PLIP1) (3):
TWI18G1106, TWI59G1000, TWI75G1446
